One subsystem of KBase model GCF_000828895.1, a genome-scale metabolic model of Serpentinimonas raichei: 9 reactions and 7 genes.
The model file names no subsystems; reactions are grouped by the subsystem or pathway that their identifiers have in BiGG, VMH, KEGG or MetaCyc, so a group may be only a fragment of its pathway.

1. CDPglucose 4,6-hydro-lyase, EC 4.2.1.45
   CDP-glucose => H2O + CDP-4-dehydro-6-deoxy-D-glucose  (cytosol)
   Genes: SRAA_RS04130
   KEGG R02426

2. UDP-N-acetylmuramate:NADP+ oxidoreductase, EC 1.1.1.158, 1.3.1.98
   NADP + UDP-MurNAc <=> NADPH + H+ + UDP-N-acetylglucosamine enolpyruvate  (cytosol)
   Genes: SRAA_RS07465
   KEGG R03192

3. Phosphoenolpyruvate:UDP-N-acetyl-D-glucosamine 1-carboxyvinyl-transferase, EC 2.5.1.7
   UDP-N-acetylglucosamine + Phosphoenolpyruvate <=> Phosphate + UDP-N-acetylglucosamine enolpyruvate  (cytosol)
   Genes: SRAA_RS01400
   KEGG R00660

4. Acetyl-CoA:D-glucosamine-1-phosphate N-acetyltransferase, EC 2.3.1.157
   Acetyl-CoA + D-Glucosamine1-phosphate => CoA + H+ + N-Acetyl-D-glucosamine1-phosphate  (cytosol)
   Genes: SRAA_RS00535
   KEGG R05332

5. UTP:N-acetyl-alpha-D-glucosamine-1-phosphate uridylyltransferase, EC 2.7.7.23
   UTP + N-Acetyl-D-glucosamine1-phosphate <=> PPi + UDP-N-acetylglucosamine  (cytosol)
   Genes: SRAA_RS00535
   KEGG R00416

6. UDP-N-acetyl-D-glucosamine 2-epimerase, EC 3.2.1.183, 5.1.3.14
   H2O + UDP-N-acetylglucosamine => UDP + N-Acetyl-D-mannosamine  (cytosol)
   Genes: SRAA_RS00645
   KEGG R00414

7. phosphoenolpyruvate:N-acetyl-D-mannosamine C-(1-carboxyvinyl)transferase (phosphate-hydrolysing, 2-carboxy-2-oxoethyl-forming), EC 2.5.1.56, 4.1.3.19
   H2O + Phosphoenolpyruvate + N-Acetyl-D-mannosamine => Phosphate + Neu5Ac  (cytosol)
   Genes: SRAA_RS04115
   KEGG R01804

8. UDP-N-acetyl-D-glucosamine 2-epimerase, EC 5.1.3.14
   UDP-N-acetylglucosamine <=> UDP-N-acetyl-D-mannosamine  (cytosol)
   Genes: SRAA_RS00645
   KEGG R00420

9. D-Glucosamine 1-phosphate 1,6-phosphomutase, EC 5.4.2.10
   D-Glucosamine1-phosphate <=> D-Glucosamine phosphate  (cytosol)
   Genes: SRAA_RS03440
   KEGG R02060

Genes: SRAA_RS04130, SRAA_RS00645, SRAA_RS04115, SRAA_RS07465, SRAA_RS01400, SRAA_RS00535, SRAA_RS03440

Subsystem: Amino sugar and nucleotide sugar metabolism